Isoleucine, leucine, valine biosynthesis in Rhizobacter gummiphilus NS21

Genome GCF_002116905.1 (Betaproteobacteria); 11 of 11 orthologous groups present.

- IlvA, Threonine deaminase (COG1171; EC 4.3.1.19): A4W93_RS03800 (WP_085749341.1, 336 aa), A4W93_RS05725 (WP_085749698.1, 524 aa)
- IlvB, Acetolactate synthase large subunit (COG0028; EC 2.2.1.6): A4W93_RS10810 (WP_099959891.1, 593 aa), A4W93_RS15665 (WP_085751490.1, 571 aa)
- IlvH, Acetolactate synthase small subunit (COG0440; EC 2.2.1.6): A4W93_RS10815 (WP_085750614.1, 163 aa)
- IlvC, Ketol-acid reductoisomerase (COG0059; EC 1.1.1.86): A4W93_RS10820 (WP_085750615.1, 338 aa)
- IlvD, Dihydroxyacid dehydratase (COG0129; EC 4.2.1.9): A4W93_RS04365 (WP_085749446.1, 618 aa), A4W93_RS06600 (WP_085749862.1, 582 aa), A4W93_RS11125 (WP_085750669.1, 578 aa), A4W93_RS12400 (WP_085750895.1, 560 aa), A4W93_RS15735 (WP_085751504.1, 619 aa), A4W93_RS19785 (WP_085752242.1, 605 aa)
- LeuA, Isopropylmalate synthase (COG0119; EC 2.3.3.13): A4W93_RS03955 (WP_085749370.1, 322 aa), A4W93_RS06770 (WP_085749896.1, 344 aa), A4W93_RS10830 (WP_085750617.1, 561 aa), A4W93_RS10835 (WP_085750618.1, 513 aa), A4W93_RS17535 (WP_099960072.1, 299 aa), A4W93_RS25465 (WP_169726589.1, 305 aa)
- LeuC, 3-isopropylmalate dehydratase large subunit (COG0065; EC 4.2.1.33): A4W93_RS11685 (WP_085750770.1, 469 aa), A4W93_RS22445 (WP_085752724.1, 467 aa)
- LeuD, 3-isopropylmalate dehydratase small subunit (COG0066; EC 4.2.1.33): A4W93_RS11695 (WP_085750772.1, 214 aa), A4W93_RS22450 (WP_085752725.1, 216 aa)
- IlvE, Branched-chain amino acid aminotransferase (COG0115; EC 2.6.1.42): A4W93_RS26290 (WP_085753422.1, 291 aa), A4W93_RS28380 (WP_085753802.1, 307 aa)
- AspB, Alanine aminotransferase (COG0436; EC 2.6.1.2): A4W93_RS01245 (WP_085748880.1, 400 aa), A4W93_RS05925 (WP_085749736.1, 395 aa), A4W93_RS10120 (WP_085750489.1, 397 aa), A4W93_RS13570 (WP_085751111.1, 383 aa), A4W93_RS15785 (WP_085751514.1, 410 aa), A4W93_RS20185 (WP_085752312.1, 555 aa)
- TyrB, Aromatic amino acid transferase (COG1448; EC 2.6.1.57): A4W93_RS09375 (WP_085750362.1, 399 aa), A4W93_RS28320 (WP_085753791.1, 397 aa)
